One subsystem of phaeogem Schizocladia ischiensis, a genome-scale metabolic model of Schizocladia ischiensis: 3 reactions and 21 genes.

1. 2-octaprenyl-3-methyl-5-hydroxy-6-methoxy-1,4-benzoquinone methyltransferase
   S-adenosyl-L-methionine + 3-demethylubiquinol-9 -> H+ + ubiquinol-9 + S-adenosyl-L-homocysteine  (cytosol)
   Genes: (S_ischiensis_contig17_4247_1) or (S_ischiensis_contig57_15847_1) or (S_ischiensis_contig25_7656_1) or (S_ischiensis_contig17_4348_1)

2. solanesyl-diphosphate:4-hydroxybenzoate nonaprenyltransferase
   all-trans-nonaprenyl diphosphate + 4-Hydroxybenzoate -> diphosphate + 4-hydroxy-3-nonaprenylbenzoate  (cytosol)
   Genes: (S_ischiensis_contig77_18996_1) or (S_ischiensis_contig42_12791_1) or (S_ischiensis_contig6_16596_1)

3. RXN-9242
   S-adenosyl-L-methionine + 2-methoxy-6-all trans-nonaprenyl-1,4-benzoquinol -> H+ + 6-methoxy-3-methyl-2-all-trans-nonaprenyl-1,4-benzoquinol + S-adenosyl-L-homocysteine  (cytosol)
   Genes: (S_ischiensis_contig82_19937_1) or (S_ischiensis_contig35_10912_1) or (S_ischiensis_contig34_10733_1) or (S_ischiensis_contig50_14639_1) or (S_ischiensis_contig42_12854_1 and S_ischiensis_contig24_7448_1) or (S_ischiensis_contig51_14740_1) or (S_ischiensis_contig38_11595_1) or (S_ischiensis_contig30_9722_1) or (S_ischiensis_contig27_8269_1) or (S_ischiensis_contig4_11884_1) or (S_ischiensis_contig22_6671_1) or (S_ischiensis_contig18_4592_1 and S_ischiensis_contig18_4594_1)

Genes: S_ischiensis_contig17_4247_1, S_ischiensis_contig57_15847_1, S_ischiensis_contig25_7656_1, S_ischiensis_contig17_4348_1, S_ischiensis_contig77_18996_1, S_ischiensis_contig42_12791_1, S_ischiensis_contig6_16596_1, S_ischiensis_contig82_19937_1, S_ischiensis_contig35_10912_1, S_ischiensis_contig34_10733_1, S_ischiensis_contig50_14639_1, S_ischiensis_contig42_12854_1, S_ischiensis_contig24_7448_1, S_ischiensis_contig51_14740_1, S_ischiensis_contig38_11595_1, S_ischiensis_contig30_9722_1, S_ischiensis_contig27_8269_1, S_ischiensis_contig4_11884_1, S_ischiensis_contig22_6671_1, S_ischiensis_contig18_4592_1, S_ischiensis_contig18_4594_1

Subsystem: ubiquinol-9 biosynthesis (prokaryotic)